Organism: Panicum hallii
Source: MapMan bin assignment (PLAZA 5.0)

Genes assigned to this bin (2):
- Pahal.4G191600
- Pahal.2G115800

MapMan bin: Carbohydrate metabolism > mannose metabolism > phosphomannomutase
Identifier: 3.6.2
Parent bin: Carbohydrate metabolism > mannose metabolism
